Putrescine biosynthesis I

Organism: Zoysia japonica
Source: Plant Reactome R-ZJA-1119447; GO: obsolete putrescine biosynthetic process from arginine (GO:0033388)

Inferred computationally, by protein orthology, from the curated rice pathway; names of forms and residue numbers follow that pathway's proteins.

Parent pathway: Amine and polyamine biosynthesis

Steps:

1. Arginine decarboxylase
Reaction: L-Arg => CO2 + AGM
Compartment: cytosol
Catalysed by: Homologues of pyridoxal-dependent decarboxylase protein (LOC_OS06G04070.1), arginine decarboxylase activity (EC 4.1.1.19)
Where:
  L-Arg = L-argininium(1+)
  AGM = agmatinium(2+)
  Homologues of pyridoxal-dependent decarboxylase protein (LOC_OS06G04070.1) = any of Zjn_sc00141.1.g00060.1.sm.mk, Zjn_sc00067.1.g02230.1.sm.mk
Leads on, in another pathway, to: Agmatine deiminase (in Putrescine biosynthesis II)

Genes (2): Zjn_sc00067.1.g02230.1.sm.mk, Zjn_sc00141.1.g00060.1.sm.mk